A KEGG organism pathway
Organism: Ruania halotolerans (Prokaryotes > Bacteria > Actinomycetota > Ruania)
Projected from a reference pathway through KEGG orthologs, so not all of it need apply to this organism.

## Reaction sequence 1
Step 1: D-Fructose 6-phosphate <=> D-Mannose 6-phosphate. D-Mannose 6-phosphate <=> D-Fructose 6-phosphate (R00772, EC 5.3.1.8). Catalysed by mannose-6-phosphate isomerase: LQF10_03995, manA (LQF10_05480), LQF10_07925.
Step 2: D-Mannose 6-phosphate <=> D-Mannose 1-phosphate (R01818, EC 5.4.2.8). Catalysed by phosphomannomutase: LQF10_05515, LQF10_14230.
Step 3: D-Mannose 1-phosphate => GDP-mannose. GTP + D-Mannose 1-phosphate <=> Diphosphate + GDP-mannose (R00885, EC 2.7.7.13). Catalysed by mannose-1-phosphate guanylyltransferase: LQF10_14370.

## Further reactions
* D-Fructose => D-Fructose 6-phosphate. ATP + D-Fructose <=> ADP + D-Fructose 6-phosphate (R00760, EC 2.7.1.4). Catalysed by fructokinase: LQF10_04950.
* D-Fructose 6-phosphate <=> D-Fructose 1,6-bisphosphate. Diphosphate + D-Fructose 6-phosphate <=> Orthophosphate + D-Fructose 1,6-bisphosphate (R00764, EC 2.7.1.90). Catalysed by diphosphate-dependent phosphofructokinase: LQF10_10030.
* D-Fructose 1,6-bisphosphate <=> D-Glyceraldehyde 3-phosphate. D-Fructose 1,6-bisphosphate <=> Glycerone phosphate + D-Glyceraldehyde 3-phosphate (R01068, EC 4.1.2.13). Catalysed by fructose-bisphosphate aldolase, class II: LQF10_07915, LQF10_11020, fbaA (LQF10_16740).
* D-Glyceraldehyde 3-phosphate <=> Glycerone phosphate (R01015, EC 5.3.1.1). Catalysed by triosephosphate isomerase (TIM): tpiA (LQF10_08595).
* D-Fructose 1-phosphate <=> Glycerone phosphate + D-Glyceraldehyde (R02568, EC 4.1.2.13). Catalysed by fructose-bisphosphate aldolase, class II: LQF10_07915, LQF10_11020, fbaA.
* L-Rhamnose <=> L-Rhamnulose (R02437, EC 5.3.1.14). Catalysed by L-rhamnose isomerase / sugar isomerase: rhaI (LQF10_15860).
* L-Rhamnulose => L-Rhamnulose 1-phosphate. ATP + L-Rhamnulose <=> ADP + L-Rhamnulose 1-phosphate (R03014, EC 2.7.1.5). Catalysed by rhamnulokinase: LQF10_15850.
* D-Sorbitol <=> D-Fructose. D-Sorbitol + NAD+ <=> D-Fructose + NADH + H+ (R00875, EC 1.1.1.14). Catalysed by L-iditol 2-dehydrogenase: LQF10_00440, LQF10_07360, LQF10_19160.
* alpha-D-Glucose <=> D-Fructose (R00878, EC 5.3.1.5). Catalysed by xylose isomerase: xylA (LQF10_15675).
* D-Sorbitol => alpha-D-Glucose. D-Sorbitol + Oxygen <=> alpha-D-Glucose + Hydrogen peroxide (R11620, EC 1.1.3.41). Catalysed by alditol oxidase: LQF10_14005.
* D-Allose 6-phosphate <=> D-Allulose 6-phosphate (R09030, EC 5.3.1.6). Catalysed by ribose 5-phosphate isomerase B: LQF10_01990, LQF10_12630.
* L-Fucose => L-Fucono-1,5-lactone. L-Fucose + NAD+ <=> L-Fucono-1,5-lactone + NADH + H+ (R08926, EC 1.1.1.122). Catalysed by D-threo-aldose 1-dehydrogenase: LQF10_01845, LQF10_11940.
* L-Fucono-1,5-lactone => L-Fuconate. L-Fucono-1,5-lactone + H2O <=> L-Fuconate (R10689, EC 3.1.1.120). Catalysed by L-fucono-1,5-lactonase: LQF10_01850.
* L-Fuconate => 2-Dehydro-3-deoxy-L-fuconate. L-Fuconate <=> 2-Dehydro-3-deoxy-L-fuconate + H2O (R03688, EC 4.2.1.68). Catalysed by L-fuconate dehydratase: LQF10_01865.
* Mannitol <=> D-Fructose. Mannitol + NAD+ <=> D-Fructose + NADH + H+ (R00868, EC 1.1.1.67). Catalysed by mannitol 2-dehydrogenase: LQF10_13200.

This pathway is Fructose and mannose metabolism - Ruania halotolerans.
KEGG pathway rhal00051
Class: Metabolism > Carbohydrate metabolism

## Modules complete in this genome
* GDP-Man biosynthesis, Fru-6P => GDP-Man (M01000)
